16bestgem Saccharina latissima FEMALE: photosynthetic 3-hydroxybutanoate biosynthesis (engineered)
Organism: Saccharina latissima
4 reactions and 26 genes.

1. 2-Phospho-D-glycerate hydro-lyase (2PGADEHYDRAT-RXN)
   2-phospho-D-glycerate <-> phosphoenolpyruvate + H2O  (cytosol)
   Genes: (S_latissima_F_contig1728_4737_1) or (S_latissima_F_contig852_16417_1) or (S_latissima_F_contig3633_10522_1) or (S_latissima_F_contig714_15008_1)

2. ATP:pyruvate O2-phosphotransferase (PEPDEPHOS-RXN)
   H+ + phosphoenolpyruvate + ADP -> pyruvate + ATP  (cytosol)
   Genes: (S_latissima_F_contig1987_5863_1) or (S_latissima_F_contig3892_10900_1) or (S_latissima_F_contig340_10161_1) or (S_latissima_F_contig2708_8459_1) or (S_latissima_F_contig1409_2996_1)

3. pyruvate dehydrogenase (NAD+) (PYRUVDEH-RXN)
   pyruvate + NAD+ + CoA -> acetyl-CoA + CO2 + NADH  (cytosol)
   Genes: (S_latissima_F_contig241_7584_1) or (S_latissima_F_contig1851_5276_1) or (S_latissima_F_contig680_14636_1) or (S_latissima_F_contig1113_920_1) or (S_latissima_F_contig396_11046_1)

4. 2-Phospho-D-glycerate 2,3-phosphomutase (3PGAREARR-RXN)
   2-phospho-D-glycerate <-> 3-phospho-D-glycerate  (cytosol)
   Genes: (S_latissima_F_contig869_16549_1) or (S_latissima_F_contig122_1711_1) or (S_latissima_F_contig766_15516_1) or (S_latissima_F_contig8_15874_1 and S_latissima_F_contig412_11336_1) or (S_latissima_F_contig140_2959_1) or (S_latissima_F_contig412_11336_1) or (S_latissima_F_contig278_8630_1) or (S_latissima_F_contig241_7569_1) or (S_latissima_F_contig113_1073_1) or (S_latissima_F_contig1765_4887_1) or (S_latissima_F_contig1451_3298_1) or (S_latissima_F_contig376_10701_1)